Organism: Halobaculum magnesiiphilum NBRC 109044, genome GCF_019823105.1 (Euryarchaeota); 6 of 10 orthologous groups of one pathway present.

- ThrA, Homoserine dehydrogenase (COG0460; EC 1.1.1.3): K6T50_RS12510 (WP_222606919.1, 324 aa)
- MetC, Cystathionine gamma-synthase (COG0626; EC 2.5.1.48): K6T50_RS00235 (WP_222607456.1, 394 aa), K6T50_RS01600 (WP_222607705.1, 400 aa)
- MET2, Homoserine O-acetyltransferase (COG2021; EC 2.3.1.31): K6T50_RS09760 (WP_222606420.1, 429 aa)
- MET17, O-acetylhomoserine sulfhydrylase (COG2873; EC 2.5.1.49): K6T50_RS09755 (WP_222606419.1, 432 aa), K6T50_RS09765 (WP_222606421.1, 434 aa)
- MetE, Methionine synthase II (cobalamin-independent) (COG0620; EC 2.1.1.14): K6T50_RS01465 (WP_222607679.1, 360 aa), K6T50_RS01470 (WP_222607680.1, 342 aa), K6T50_RS17765 (WP_222609183.1, 384 aa)
- MetK2, Archaeal S-adenosylmethionine synthetase (COG1812; EC 2.5.1.6): K6T50_RS04360 (WP_222608180.1, 404 aa)
Not found in this genome: MetA (COG1897), MetH1 (COG0646), MetH2 (COG1410), MetK (COG0192)

Pathway or system: Methionine biosynthesis.
